# Predicted complex ARID4A-ARID4B-BAHCC1-BRMS1 and others
Organism: Homo sapiens
Complex Portal accession: CPX-18512

Components:
1. TERT (Telomerase reverse transcriptase, UniProt O14746)
2. TNRC18 (Trinucleotide repeat-containing gene 18 protein, UniProt O15417)
3. SIN3B (Paired amphipathic helix protein Sin3b, UniProt O75182)
4. SAP30 (Histone deacetylase complex subunit SAP30, UniProt O75446)
5. PDGFRB (Platelet-derived growth factor receptor beta, UniProt P09619)
6. ARID4A (AT-rich interactive domain-containing protein 4A, UniProt P29374)
7. FOXK1 (Forkhead box protein K1, UniProt P85037)
8. FOXK2 (Forkhead box protein K2, UniProt Q01167)
9. ARID4B (AT-rich interactive domain-containing protein 4B, UniProt Q4LE39)
10. BRMS1L (Breast cancer metastasis-suppressor 1-like protein, UniProt Q5PSV4)
11. TGIF2LX (Homeobox protein TGIF2LX, UniProt Q8IUE1)
12. SIN3A (Paired amphipathic helix protein Sin3a, UniProt Q96ST3)
13. TGIF2 (Homeobox protein TGIF2, UniProt Q9GZN2)
14. SAP130 (Histone deacetylase complex subunit SAP130, UniProt Q9H0E3)
15. ING2 (Inhibitor of growth protein 2, UniProt Q9H160)
16. SUDS3 (Sin3 histone deacetylase corepressor complex component SDS3, UniProt Q9H7L9)
17. SAP30L (Histone deacetylase complex subunit SAP30L, UniProt Q9HAJ7)
18. BRMS1 (Breast cancer metastasis-suppressor 1, UniProt Q9HCU9)
19. SINHCAF (SIN3-HDAC complex-associated factor, UniProt Q9NP50)
20. BAHCC1 (BAH and coiled-coil domain-containing protein 1, UniProt Q9P281)
21. ING1 (Inhibitor of growth protein 1, UniProt Q9UK53)

hu.MAP: huMAP3_09311.1
Evidence: machine learning method evidence used in automatic assertion (ECO:0008004)